# Secondary metabolism > phenolics > flavonoid biosynthesis > polyketide/acetate pathway > enoyl-CoA hydratase (ECH)

Organism: Erigeron canadensis
Source: MapMan bin assignment (PLAZA 5.0)

Genes assigned to this bin (1):
- ECA233G4826

Identifier: 9.2.2.1.1
Parent bin: Secondary metabolism > phenolics > flavonoid biosynthesis > polyketide/acetate pathway
